Protein homeostasis > ubiquitin-proteasome system > ubiquitin-fold protein deconjugation > ubiquitin deconjugation > UBP deubiquitinase activities > deubiquitinase (UBP23)
Marchantia polymorpha, MapMan bin assignment (PLAZA 5.0)

Identifier: 19.2.3.1.1.8
Parent bin: Protein homeostasis > ubiquitin-proteasome system > ubiquitin-fold protein deconjugation > ubiquitin deconjugation > UBP deubiquitinase activities

Genes assigned to this bin (1):
- Mapoly0004s0060
